Organism: Roseateles saccharophilus. Proteins placed by automatic annotation (unreviewed entries).

Sub-pathway: L-seryl-tRNA(Sec) from L-serine and tRNA(Sec)
Step 1 of 1: serine--tRNA ligase (EC 6.1.1.11). Genes: serS (EV671_102671, A0A4R3UKM1)
  tRNA(Sec) + L-serine + ATP = L-seryl-tRNA(Sec) + AMP + diphosphate + H(+) [RHEA:42580]
  tRNA(Ser) + L-serine + ATP = L-seryl-tRNA(Ser) + AMP + diphosphate + H(+) [RHEA:12292]

Sub-pathway: selenocysteinyl-tRNA(Sec) from L-seryl-tRNA(Sec) (bacterial route)
Step 1 of 1: L-seryl-tRNA(Sec) selenium transferase (EC 2.9.1.1). Genes: selA (EV671_104914, A0A4R3UCL2)
  L-seryl-tRNA(Sec) + selenophosphate + H(+) = L-selenocysteinyl-tRNA(Sec) + phosphate [RHEA:22728]

Pathway: selenocysteinyl-tRNA(Sec) biosynthesis (aminoacyl-trna biosynthesis) in Roseateles saccharophilus.
